Vitamins and Cofactor Biosynthesis in Vibrio natriegens NBRC 15636 = ATCC 14048 = DSM 759
Subsystem of model_VN_M9_vio-o2 (27410/group-assignment-2021-group_1_vibrio_natriegens_2021), a genome-scale metabolic model of Vibrio natriegens NBRC 15636 = ATCC 14048 = DSM 759. It holds 4 reactions and 2 genes.
The model file names no subsystems; reactions are grouped by the subsystem or pathway that their identifiers have in BiGG, VMH, KEGG or MetaCyc, so a group may be only a fragment of its pathway.

1. Acyl Carrier Protein Synthase, EC 3.6.1.-
   CoA + H2O → 2 H+ + Pantetheine 4'-phosphate + Adenosine 3',5'-bisphosphate  (cytosol)
   Genes: WP_020335522.1

2. Hydroxymethylpyrimidine kinase (CTP)
   4-Amino-5-hydroxymethyl-2-methylpyrimidine + CTP → 4-Amino-2-methyl-5-phosphomethylpyrimidine + CDP + H+  (cytosol)
   Genes: WP_020335114.1

3. Hydroxymethylpyrimidine kinase (UTP)
   4-Amino-5-hydroxymethyl-2-methylpyrimidine + UTP → 4-Amino-2-methyl-5-phosphomethylpyrimidine + H+ + UDP  (cytosol)
   Genes: WP_020335114.1

4. Hydroxymethylpyrimidine kinase (GTP)
   4-Amino-5-hydroxymethyl-2-methylpyrimidine + GTP → 4-Amino-2-methyl-5-phosphomethylpyrimidine + GDP + H+  (cytosol)
   Genes: WP_020335114.1